AGORA2 Acinetobacter pittii IEC338SC: Reactions with no subsystem
Organism: Acinetobacter pittii IEC338SC
20 reactions and 7 genes.

reaction | equation | compartment | EC | gene rule | PMID
ATPS4pp: ATP synthase (four protons for one ATP), periplasmatic | ADP [cytosol] + 4 proton [periplasm] + hydrogenphosphate [cytosol] => ATP [cytosol] + Water [cytosol] + 3 proton [cytosol] | several | - | - | -
CYTBDpp: cytochrome oxidase bd (ubiquinol-8: 2 protons), periplasmatic | 2 proton [cytosol] + 0.5 O2 [cytosol] + Ubiquinol-8 [cytosol] => Water [cytosol] + 2 proton [periplasm] + Ubiquinone-8 [cytosol] | several | - | - | -
FDMO: FMNH2-dependent monooxygenase | Reduced FMN + Isethionic acid + O2 => FMN + glycolaldehyde + Water + proton + Sulfite | cytosol | 1.14.14.5 | Acinetobacter_pittii_IEC338SC__.RAST.CDS.478 | -
FDMO2: FMNH2-dependent monooxygenase (methanesulfonate) | Reduced FMN + methanesulfonate + O2 => formaldehyde + FMN + Water + proton + Sulfite | cytosol | 1.14.14.34, 1.14.14.5, 1.14.14. | Acinetobacter_pittii_IEC338SC__.RAST.CDS.478 | -
FDMO3: FMNH2-dependent monooxygenase (ethanesulfonate) | ethanesulfonate + Reduced FMN + O2 => Acetaldehyde + FMN + Water + proton + Sulfite | cytosol | - | Acinetobacter_pittii_IEC338SC__.RAST.CDS.478 | -
FDMO4: FMNH2-dependent monooxygenase (butanesulfonate) | butanesulfonate + Reduced FMN + O2 => Butanal + FMN + Water + proton + Sulfite | cytosol | 1.14.14.5 | Acinetobacter_pittii_IEC338SC__.RAST.CDS.478 | -
FDMO5: FMN-dependent monooxygenase (hexanesulfonate) | Reduced FMN + hexanesulfonate + O2 => FMN + Water + proton + hexanal + Sulfite | cytosol | - | Acinetobacter_pittii_IEC338SC__.RAST.CDS.478 | -
FDMO6: FMNH2-dependent monooxygenase (sulfoacetate) | Reduced FMN + O2 + sulfoacetate => FMN + glyoxylate + Water + proton + Sulfite | cytosol | - | Acinetobacter_pittii_IEC338SC__.RAST.CDS.478 | -
FRDOr: ferredoxin oxidoreductase | Reduced ferredoxin + Nicotinamide adenine dinucleotide phosphate <=> Oxidized ferredoxin + proton + Nicotinamide adenine dinucleotide phosphate - reduced | cytosol | 1.18.1.2 | Acinetobacter_pittii_IEC338SC__.RAST.CDS.2968 or Acinetobacter_pittii_IEC338SC__.RAST.CDS.1155 | -
HYD1pp: hydrogenase (ubiquinone-8: 2 protons), periplasmatic | Hydrogen [cytosol] + 2 proton [cytosol] + Ubiquinone-8 [cytosol] => 2 proton [periplasm] + Ubiquinol-8 [cytosol] | several | - | - | -
NADH5: NADH dehydrogenase (ubiquinone-8 ) | proton + Nicotinamide adenine dinucleotide - reduced + Ubiquinone-8 => Nicotinamide adenine dinucleotide + Ubiquinol-8 | cytosol | 1.6.5.3 | Acinetobacter_pittii_IEC338SC__.RAST.CDS.3200 | -
NADH6pp: NADH dehydrogenase (ubiquinone-8 & 3.5 protons), periplasmatic | 4.5 proton [cytosol] + Nicotinamide adenine dinucleotide - reduced [cytosol] + Ubiquinone-8 [cytosol] => 3.5 proton [periplasm] + Nicotinamide adenine dinucleotide [cytosol] + Ubiquinol-8 [cytosol] | several | - | - | -
NADH9: NADH dehydrogenase (demethylmenaquinone-8 & 0 protons) | 2-Demethylmenaquinone 8 + proton + Nicotinamide adenine dinucleotide - reduced => 2-Demethylmenaquinol 8 + Nicotinamide adenine dinucleotide | cytosol | 1.6.5.3 | Acinetobacter_pittii_IEC338SC__.RAST.CDS.3200 | -
NO3R1pp: Nitrate reductase (Ubiquinol-8), periplasmatic | 2 proton [cytosol] + Nitrate [cytosol] + Ubiquinol-8 [cytosol] => Water [cytosol] + 2 proton [periplasm] + Nitrite [cytosol] + Ubiquinone-8 [cytosol] | several | - | - | -
NTRIR2x: nitrite Reductase (NADH) | 5 proton + 3 Nicotinamide adenine dinucleotide - reduced + Nitrite => 2 Water + 3 Nicotinamide adenine dinucleotide + Ammonium | cytosol | 1.7.1.15 | unknown gene and (Acinetobacter_pittii_IEC338SC__.RAST.CDS.2610 or Acinetobacter_pittii_IEC338SC__.RAST.CDS.2611) and Acinetobacter_pittii_IEC338SC__.RAST.CDS.2609 | -
NTRIR2y: Nitrite reductase (NADP) | 5 proton + 3 Nicotinamide adenine dinucleotide phosphate - reduced + Nitrite => 2 Water + 3 Nicotinamide adenine dinucleotide phosphate + Ammonium | cytosol | 1.7.1.4 | Acinetobacter_pittii_IEC338SC__.RAST.CDS.2611 or Acinetobacter_pittii_IEC338SC__.RAST.CDS.2610 | -
CYTBD2pp: cytochrome oxidase bd (menaquinol-8: 2 protons), periplasmatic | 2 proton [cytosol] + Menaquinol 8 [cytosol] + 0.5 O2 [cytosol] => Water [cytosol] + 2 proton [periplasm] + Menaquinone 8 [cytosol] | several | - | - | -
NADH10: NADH dehydrogenase (menaquinone-8 & 0 protons) | proton + Menaquinone 8 + Nicotinamide adenine dinucleotide - reduced => Menaquinol 8 + Nicotinamide adenine dinucleotide | cytosol | 1.6.5.3 | Acinetobacter_pittii_IEC338SC__.RAST.CDS.3200 | -
NO3R2pp: Nitrate reductase (Menaquinol-8), periplasmatic | 2 proton [cytosol] + Menaquinol 8 [cytosol] + Nitrate [cytosol] => Water [cytosol] + 2 proton [periplasm] + Menaquinone 8 [cytosol] + Nitrite [cytosol] | several | - | - | -
bio1 | 0.0030965 10-Formyltetrahydrofolate + 0.0030965 2-Demethylmenaquinone 8 + 0.0030965 5-Methyltetrahydrofolate + 0.0030965 acyl carrier protein + 0.025011 Peptidoglycan polymer (n subunits) + 0.0030965 Adenosylcobalamin + 0.42793 L-alanine + 0.0030965 S-Adenosyl-L-methionine + 0.2467 L-arginine + 0.20083 L-asparagine + 0.20083 L-aspartate + 40.1102 ATP + 0.0030965 calcium(2+) + 0.0030965 Chloride + 0.010648 cardiolipin (tetraoctadecanoyl, n-C18:0) + 0.010648 cardiolipin (14-methyl-hexadecanoyl, anteiso-C17) + 0.010648 cardiolipin (15-methyl-hexadecanoyl, iso-C17) + 0.0030965 Coenzyme A + 0.0030965 Co2+ + 0.025011 core oligosaccharide lipid A + 0.084104 CTP + 0.0030965 Cu2+ + 0.076147 L-cysteine + 0.019654 dATP + 0.012391 dCTP + 0.012391 dGTP + DNA replication + 0.02504 dTDP-L-rhamnose + 0.019654 dTTP + 0.0030965 Flavin adenine dinucleotide oxidized + 0.0030965 Fe2+ + 0.0030965 Fe3+ + 0.21909 L-glutamine + 0.21909 L-glutamate + 0.50987 Glycine + 0.0030965 Reduced glutathione + 0.13541 GTP + 35.5403 Water + 0.079264 L-histidine + 0.2418 L-isoleucine + 0.0030965 potassium + 0.02504 KDO(2)-lipid IV(A) with laurate + 0.37539 L-leucine + 0.28544 L-lysine + 0.1278 L-methionine + 0.0030965 magnesium + 0.0030965 Mn2+ + 0.0030965 Menaquinone 8 + 0.0030965 Nicotinamide adenine dinucleotide + 0.0030965 Nicotinamide adenine dinucleotide phosphate + 0.010648 phosphatidylethanolamine (dioctadecanoyl, n-C18:0) + 0.010648 Phosphatidylethanolamine (14-methyl-hexadecanoyl, anteiso-C17) + 0.010648 Phosphatidylethanolamine (15-methyl-hexadecanoyl, iso-C17) + 0.010648 Phosphatidylglycerol (dioctadecanoyl, n-C18:0) + 0.010648 Phosphatidylglycerol (14-methyl-hexadecanoyl, anteiso-C17) + 0.010648 Phosphatidylglycerol (15-methyl-hexadecanoyl, iso-C17) + 0.15452 L-phenylalanine + 0.0030965 Protoheme + 0.18435 L-proline + Protein biosynthesis + 0.0030965 Putrescine + 0.0030965 Pyridoxal 5-phosphate + 0.0030965 Ubiquinone-8 + 0.0030965 Riboflavin + RNA transcription + 0.17946 L-serine + 0.0030965 Siroheme + 0.0030965 sulfate + 0.0030965 Spermidine + 0.0030965 5,6,7,8-Tetrahydrofolate + 0.0030965 Thiamine diphosphate + 0.21107 L-threonine + 0.047202 L-tryptophan + 0.12068 L-tyrosine + 0.025011 Undecaprenyl diphosphate + 0.090832 UTP + 0.35223 L-valine + 0.0030965 Zinc => 0.025011 Peptidoglycan polymer (n-1 subunits) + 40 ADP + 0.0030965 apoprotein + Produced biomass + 0.0030965 Cobinamide + 0.0030965 5,6-Dimethylbenzimidazole + 40 proton + 39.9969 hydrogenphosphate + 0.48461 Diphosphate | cytosol | - | - | -